Organism: Homo sapiens

Components:
BPGM (Bisphosphoglycerate mutase, UniProt P07738)
PGAM2 (Phosphoglycerate mutase 2, UniProt P15259)
PGAM1 (Phosphoglycerate mutase 1, UniProt P18669)
PGAM4 (Probable phosphoglycerate mutase 4, UniProt Q8N0Y7)
KLF16 (Krueppel-like factor 16, UniProt Q9BXK1)

hu.MAP: huMAP3_11905.1
Evidence: machine learning method evidence used in automatic assertion (ECO:0008004)

Complex: Predicted complex BPGM-KLF16-PGAM1-PGAM2 and others
Complex Portal accession: CPX-23501